Organism: Solanum lycopersicum

Receptors in cell-cell communication lists:
K4B3K8: listed by PlantPhoneDB; from orthologs
K4B7X9: listed by PlantPhoneDB; from orthologs
K4BL73: listed by PlantPhoneDB; from orthologs
K4CXL8: listed by PlantPhoneDB; from orthologs
K4D103: listed by PlantPhoneDB; from orthologs
K4DAZ7: listed by PlantPhoneDB; from orthologs
MRLK1: listed by PlantPhoneDB; from orthologs
MRLK3: listed by PlantPhoneDB; from orthologs
MRLK4: listed by PlantPhoneDB; from orthologs

Ligand: MAPK4-2